N(7)-methylguanine-tRNA biosynthesis in Mycoplasmopsis verecunda

Class: tRNA modification. Proteins placed by automatic annotation (unreviewed entries).

Member: tRNA (guanine(46)-N(7))-methyltransferase (EC 2.1.1.33). Genes: trmB (SAMN02745154_00228, A0A1T4KXH6)
  guanosine(46) in tRNA + S-adenosyl-L-methionine = N(7)-methylguanosine(46) in tRNA + S-adenosyl-L-homocysteine [RHEA:42708]
